UDP-alpha-D-glucuronate biosynthesis in Mastigocoleus testarum BC008

Class: Nucleotide-sugar biosynthesis. Proteins placed by automatic annotation (unreviewed entries).

Sub-pathway: UDP-alpha-D-glucuronate from UDP-alpha-D-glucose
Step 1 of 1: UDP-glucose 6-dehydrogenase (EC 1.1.1.22). Genes: BC008_34855 (A0A0V7ZX26)
  UDP-alpha-D-glucose + 2 NAD(+) + H2O = UDP-alpha-D-glucuronate + 2 NADH + 3 H(+) [RHEA:23596]
